Carbohydrate metabolism > oligosaccharide metabolism > galactinol-sucrose galactosyltransferase
Zostera marina, MapMan bin assignment (PLAZA 5.0)

Identifier: 3.4.5
Parent bin: Carbohydrate metabolism > oligosaccharide metabolism

Genes assigned to this bin (1):
- Zosma06g18360
